A KEGG organism pathway
Organism: Mycoplasmoides fastidiosum (Prokaryotes > Bacteria > Mycoplasmatota > Mycoplasmoides)
Derived from the reference map by orthology, which does not show that the pathway is active here.

## Reactions
D-Glucosamine 6-phosphate => D-Fructose 6-phosphate. D-Glucosamine 6-phosphate + H2O <=> D-Fructose 6-phosphate + Ammonia (R00765, EC 3.5.99.6). Catalysed by glucosamine-6-phosphate deaminase: nagB (NPA10_02080).
N-Acetyl-D-mannosamine 6-phosphate <=> N-Acetyl-D-glucosamine 6-phosphate. N-Acetyl-D-glucosamine 6-phosphate <=> N-Acetyl-D-mannosamine 6-phosphate (R02087, EC 5.1.3.9). Catalysed by N-acylglucosamine-6-phosphate 2-epimerase: NPA10_04020.
alpha-D-Glucose 6-phosphate <=> beta-D-Fructose 6-phosphate (R02740, EC 5.3.1.9). Catalysed by glucose-6-phosphate isomerase: NPA10_00830.
alpha-D-Glucose 6-phosphate <=> D-Fructose 6-phosphate (R13199, EC 5.3.1.9). Catalysed by glucose-6-phosphate isomerase: NPA10_00830.

This pathway is Amino sugar and nucleotide sugar metabolism - Mycoplasmoides fastidiosum.
KEGG pathway mfd00520
Class: Metabolism > Glycan biosynthesis and metabolism
